Polypeptide chain elongation in Chitinophaga silvatica

Class: Protein biosynthesis. Proteins placed by automatic annotation (unreviewed entries).

Other members. Genes: efp (DVR12_16550, A0A3E1Y788)
